Organism: Estrella lausannensis. Proteins placed by automatic annotation (unreviewed entries).

Sub-pathway: heme O from protoheme
Step 1 of 1: heme o synthase (EC 2.5.1.141). Genes: cyoE (ELAC_1125, A0A0H5DQS8)
  heme b + (2E,6E)-farnesyl diphosphate + H2O = Fe(II)-heme o + diphosphate [RHEA:28070]

Pathway: heme O biosynthesis (porphyrin-containing compound metabolism) in Estrella lausannensis.
